Tricarboxylic acid cycle in Xanthomarina gelatinilytica

Class: Carbohydrate metabolism. Proteins placed by automatic annotation (unreviewed entries).

Sub-pathway: (S)-malate from fumarate
Step 1 of 1: fumarate hydratase (EC 4.2.1.2). Genes: fumC (D778_01139, M7MD94)
  (S)-malate = fumarate + H2O [RHEA:12460]

Sub-pathway: isocitrate from oxaloacetate
Step 1 of 2: citrate synthase (unknown stereospecificity) (EC 2.3.3.16); citrate (Si)-synthase (EC 2.3.3.1). Genes: D778_00682 (M7MY42)
  oxaloacetate + acetyl-CoA + H2O = citrate + CoA + H(+) [RHEA:16845]
Step 2 of 2: aconitate hydratase (EC 4.2.1.3). Genes: D778_01262 (M7MCT8)
  citrate = D-threo-isocitrate [RHEA:10336]

Sub-pathway: succinate from succinyl-CoA (ligase route)
Step 1 of 1: succinate--CoA ligase (ADP-forming) (EC 6.2.1.5); succinate--CoA ligase (GDP-forming) (EC 6.2.1.4). Genes: sucD (D778_00063, M7MIZ0), sucC (D778_00523, M7MYJ9)
  succinate + ATP + CoA = succinyl-CoA + ADP + phosphate [RHEA:17661]
  GTP + succinate + CoA = succinyl-CoA + GDP + phosphate [RHEA:22120]
